Organism: Punica granatum
Source: MapMan bin assignment (PLAZA 5.0)

Genes assigned to this bin (56):
PGR004G0005 PGR004G0055 PGR004G0399 PGR004G0525 PGR004G0668 PGR004G1826 PGR004G1953 PGR004G2530 PGR031G1157 PGR031G1483 PGR031G2122 PGR031G2990 PGR042G0118 PGR042G0144 PGR042G0826 PGR042G0974 PGR042G1010 PGR042G1778 PGR042G1806 PGR042G2319 PGR042G2323 PGR042G2844 PGR042G3570 PGR044G0073 PGR044G1454
PGR044G1608 PGR044G2680 PGR064G0012 PGR083G0674 PGR083G1876 PGR083G2097 PGR102G0283 PGR102G0331 PGR102G0644 PGR102G0838 PGR102G1357 PGR102G1766 PGR102G1919 PGR102G1989 PGR102G2222 PGR102G2687 PGR102G2901 PGR102G3189 PGR102G3197 PGR102G3354 PGR102G3370 PGR119G0079 PGR119G0651 PGR119G0930 PGR119G1141
PGR119G1227 PGR119G1292 PGR142G0557 PGR142G0645 PGR142G3749 PGR142G3903

MapMan bin: Enzyme classification > EC_1 oxidoreductases > EC_1.10 oxidoreductase acting on diphenol or related substance as donor
Identifier: 50.1.10
Parent bin: Enzyme classification > EC_1 oxidoreductases
